Protein sumoylation in Candida albicans WO-1

Class: Protein modification. Proteins placed by automatic annotation (unreviewed entries).

Other members. Genes: CAWG_00620 (C4YDM3), CAWG_02931 (C4YNZ7)
